L-proline degradation into L-glutamate in Arenibacter nanhaiticus

Class: Amino-acid degradation. Proteins placed by automatic annotation (unreviewed entries).

Sub-pathway: L-glutamate from L-proline
Step 2 of 2: L-glutamate gamma-semialdehyde dehydrogenase (EC 1.2.1.88). Genes: SAMN04487911_11339 (A0A1M6H8F2)
  L-glutamate 5-semialdehyde + NAD(+) + H2O = L-glutamate + NADH + 2 H(+) [RHEA:30235]
